Glycerol degradation via glycerol kinase pathway in Bordetella genomosp. 8

Class: Polyol metabolism. Proteins placed by automatic annotation (unreviewed entries).

Sub-pathway: sn-glycerol 3-phosphate from glycerol
Step 1 of 1: glycerol kinase (EC 2.7.1.30). Genes: glpK (CAL12_25155, A0A1W6YRZ6)
  glycerol + ATP = sn-glycerol 3-phosphate + ADP + H(+) [RHEA:21644]
